Glyoxylate cycle in Achromobacter kerstersii

Class: Carbohydrate metabolism. Proteins placed by automatic annotation (unreviewed entries).

Sub-pathway: (S)-malate from isocitrate
Step 2 of 2: malate synthase (EC 2.3.3.9). Genes: glcB (LMG3441_03303, A0A6S7A6D7)
  glyoxylate + acetyl-CoA + H2O = (S)-malate + CoA + H(+) [RHEA:18181]
